Pathway: Cationic antimicrobial peptide (CAMP) resistance - Mannheimia haemolytica USDA-ARS-USMARC-183
KEGG pathway mhq01503
Organism: Mannheimia haemolytica USDA-ARS-USMARC-183 (Prokaryotes > Bacteria > other Gammaproteobacteria > Mannheimia)
Derived from the reference map by orthology, which does not show that the pathway is active here.
Class: Human Diseases > Drug resistance: antimicrobial

Cationic antimicrobial peptides (CAMPs) play an important role in host defense against microbial infection and are key components of the innate immune response. These are found among all classes of life ranging from prokaryotes to humans. In addition to the natural peptides, thousands of synthetic variants have been produced. CAMPs weaken the integrity of the bacterial inner and outer membranes and subsequently kill bacterial cells. On the other hand, bacteria have developed a number of mechanisms against CAMPs. These resistance mechanisms include decreased affinity to CAMPs by substitution of anionic cell surface constituents with cationic molecules; biosynthesis and crosslinking of cell envelope components; external trapping mechanisms that bind or neutralize the CAMPs by direct secretion of proteins, or the release of CAMPs binding molecules from the host cell surface; membrane efflux pumps; and production of peptidases.

Interactions and regulation (reference wiring, genes placed by orthology)
  D650_13200 [sapA] binds D650_13190 [sapB].
  D650_11660 [cpxA] activates D650_11640 [cpxR].
  D650_11640 [cpxR] induces expression of D650_8480 [amiABC] and D650_18720 [dsbA]/D650_24150 [dsbA].
  D650_13170 [sapD] binds D650_13190 [sapB].
  D650_7630 [sapF] binds D650_13180 [sapC].
  D650_12420 [acrA] binds D650_12410 [acrB].
  D650_17550 [lpxA] activates KDO2-lipid A.

Genes
  D650_13200: ABC transporter substrate-binding protein [K19226]
  D650_13190: peptide ABC transporter permease [K19227]
  D650_13180: antimicrobial peptide ABC transporter permease SapC [K19228]
  D650_13170: ABC transporter ATP-binding protein [K19229]
  D650_7630: ABC transporter ATP-binding protein [K19230]
  D650_11660: two-component system sensor histidine kinase CpxA [K07640; EC 2.7.13.3]
  D650_11640: DNA-binding response regulator [K07662]
  D650_8480: N-acetylmuramoyl-L-alanine amidase [K01448; EC 3.5.1.28]
  D650_18720: thiol:disulfide interchange protein [K03673; EC 1.8.4.15]
  D650_24150: thiol:disulfide interchange protein [K03673; EC 1.8.4.15]
  D650_12420: MexH family multidrug efflux RND transporter periplasmic adaptor subunit [K03585]
  D650_12410: transporter [K18138]
  D650_17550: acyl-ACP--UDP-N-acetylglucosamine O-acyltransferase [K00677; EC 2.3.1.129]
